A KEGG organism pathway
Organism: Syntrophobotulus glycolicus (Prokaryotes > Bacteria > Clostridia > Syntrophobotulus)
Genes are placed on KEGG's reference pathway by orthology. The organism may not use every step.

Reaction sequence 1:
Step 1: L-Arginine => Agmatine. L-Arginine <=> Agmatine + CO2 (R00566, EC 4.1.1.19). Catalysed by arginine decarboxylase: Sgly_3177.
Step 2: Agmatine => Putrescine. Agmatine + H2O <=> Putrescine + Urea (R01157, EC 3.5.3.11). Catalysed by agmatinase: Sgly_0971.
Step 3: New starting compound: S-Adenosyl-L-methionine => S-Adenosylmethioninamine. S-Adenosyl-L-methionine + H+ <=> S-Adenosylmethioninamine + CO2 (R00178, EC 4.1.1.50). Catalysed by S-adenosylmethionine decarboxylase: Sgly_3225.
Step 4: S-Adenosylmethioninamine + Putrescine => Spermidine. S-Adenosylmethioninamine + Putrescine <=> 5'-Methylthioadenosine + Spermidine (R01920, EC 2.5.1.16). Catalysed by spermidine synthase: Sgly_3176.

Reaction sequence 2:
Step 1: L-Glutamate => L-Glutamyl 5-phosphate. ATP + L-Glutamate <=> ADP + L-Glutamyl 5-phosphate (R00239, EC 2.7.2.11). Catalysed by glutamate 5-kinase: Sgly_2150.
Step 2: L-Glutamyl 5-phosphate => L-Glutamate 5-semialdehyde. L-Glutamate 5-semialdehyde + Orthophosphate + NADP+ <=> L-Glutamyl 5-phosphate + NADPH + H+ (R03313, EC 1.2.1.41). Catalysed by glutamate-5-semialdehyde dehydrogenase: Sgly_2149.
Step 3: L-Glutamate 5-semialdehyde <=> (S)-1-Pyrroline-5-carboxylate. L-Glutamate 5-semialdehyde <=> (S)-1-Pyrroline-5-carboxylate + H2O (R03314). Non-enzymatic.
Step 4: (S)-1-Pyrroline-5-carboxylate <=> L-Proline. L-Proline + NADP+ <=> (S)-1-Pyrroline-5-carboxylate + NADPH + H+ (R01251, EC 1.5.1.2). Catalysed by pyrroline-5-carboxylate reductase: Sgly_2151.

Reaction sequence 3 (genes listed for only part of it):
Step 1: Putrescine => N-Acetylputrescine. Reaction R01156. No gene is listed for this step.
Step 2: N-Acetylputrescine => N4-Acetylaminobutanal. N-Acetylputrescine + H2O + Oxygen <=> N4-Acetylaminobutanal + Ammonia + Hydrogen peroxide (R04025, EC 1.4.3.4). Catalysed by monoamine oxidase: Sgly_1921.
Step 3: N4-Acetylaminobutanal => 4-Acetamidobutanoate. N4-Acetylaminobutanal + NAD+ + H2O <=> 4-Acetamidobutanoate + NADH + H+ (R05050, EC 1.2.1.3). Catalysed by aldehyde dehydrogenase (NAD+): Sgly_1138.
Step 4: 4-Acetamidobutanoate => 4-Aminobutanoate. Reaction R01987. No gene is listed for this step.

Further reactions:
(S)-1-Pyrroline-5-carboxylate <=> L-Proline. L-Proline + NAD+ <=> (S)-1-Pyrroline-5-carboxylate + NADH + H+ (R01248, EC 1.5.1.2). Catalysed by pyrroline-5-carboxylate reductase: Sgly_2151.
Agmatine => N-Carbamoylputrescine. Agmatine + H2O <=> N-Carbamoylputrescine + Ammonia (R01416, EC 3.5.3.12). Catalysed by agmatine deiminase: Sgly_0669.
N-Carbamoylputrescine => Putrescine. N-Carbamoylputrescine + H2O <=> Putrescine + CO2 + Ammonia (R01152, EC 3.5.1.53). Catalysed by N-carbamoylputrescine amidase: Sgly_0668.
4-Aminobutyraldehyde => 4-Aminobutanoate. 4-Aminobutyraldehyde + NADP+ + H2O <=> 4-Aminobutanoate + NADPH + H+ (R01986, EC 1.2.1.3). Catalysed by aldehyde dehydrogenase (NAD+): Sgly_1138.
4-Aminobutyraldehyde => 4-Aminobutanoate. 4-Aminobutyraldehyde + NAD+ + H2O <=> 4-Aminobutanoate + NADH + H+ (R02549, EC 1.2.1.3). Catalysed by aldehyde dehydrogenase (NAD+): Sgly_1138.
Agmatine => N1-[(S)-3-amino-3-carboxypropyl]agmatine. N1-[(S)-3-amino-3-carboxypropyl]agmatine + NADP+ + H2O <=> Agmatine + L-Aspartate 4-semialdehyde + NADPH + H+ (R13291, EC 1.5.1.55). Catalysed by carboxyaminopropylagmatine dehydrogenase: Sgly_3179.
N1-[(S)-3-amino-3-carboxypropyl]agmatine => N1-(3-Aminopropyl)agmatine. N1-[(S)-3-amino-3-carboxypropyl]agmatine <=> N1-(3-Aminopropyl)agmatine + CO2 (R13284, EC 4.1.1.127). Catalysed by carboxyaminopropylagmatine decarboxylase: Sgly_3178.
L-1-Pyrroline-3-hydroxy-5-carboxylate => Hydroxyproline. Hydroxyproline + NAD+ <=> L-1-Pyrroline-3-hydroxy-5-carboxylate + NADH + H+ (R03291, EC 1.5.1.2). Catalysed by pyrroline-5-carboxylate reductase: Sgly_2151.
L-1-Pyrroline-3-hydroxy-5-carboxylate => Hydroxyproline. Hydroxyproline + NADP+ <=> L-1-Pyrroline-3-hydroxy-5-carboxylate + NADPH + H+ (R03293, EC 1.5.1.2). Catalysed by pyrroline-5-carboxylate reductase: Sgly_2151.
L-erythro-4-Hydroxyglutamate => (4R)-4-Hydroxy-2-oxoglutarate. L-erythro-4-Hydroxyglutamate + 2-Oxoglutarate <=> (4R)-4-Hydroxy-2-oxoglutarate + L-Glutamate (R05052, EC 2.6.1.1). Catalysed by aspartate aminotransferase: Sgly_0435; aspartate aminotransferase: Sgly_0461.

The pathway described above: Arginine and proline metabolism - Syntrophobotulus glycolicus
KEGG pathway sgy00330
Class: Metabolism > Amino acid metabolism

Modules complete in this genome:
Polyamine biosynthesis, arginine => agmatine => putrescine => spermidine (M00133)
Proline biosynthesis, glutamate => proline (M00015)
